Pathway: Starch and sucrose metabolism - Proteiniclasticum sp. QWL-01
KEGG pathway proq00500
Organism: Proteiniclasticum sp. QWL-01 (Prokaryotes > Bacteria > Clostridia > Proteiniclasticum)
Genes are placed on KEGG's reference pathway by orthology. The organism may not use every step.
Only part of this genome's gene assignments is listed here.
Class: Metabolism > Carbohydrate metabolism

Glycogen biosynthesis, glucose-1P => glycogen/starch (module M00854, complete in this genome)
1) D-Glucose 1-phosphate => UDP-glucose. Reaction R00289.
2) UDP-glucose => Amylose. Reaction R00292.
3) From the substrate of step 1: D-Glucose 1-phosphate => ADP-glucose. ATP + D-Glucose 1-phosphate <=> Diphosphate + ADP-glucose (R00948, EC 2.7.7.27). Catalysed by glucose-1-phosphate adenylyltransferase: glgD (P6M73_09705).
4) ADP-glucose => Amylose. ADP-glucose + Amylose <=> ADP + Amylose (R02421, EC 2.4.1.21). Catalysed by starch synthase: glgA (P6M73_09700).
5) Amylose <=> Starch (R02110, EC 2.4.1.18). Catalysed by 1,4-alpha-glucan branching enzyme: glgB (P6M73_09715).

Glycogen degradation, glycogen => glucose-6P (module M00855, complete in this genome)
1) Starch => D-Glucose 1-phosphate. Starch + Orthophosphate <=> Amylose + D-Glucose 1-phosphate (R02111, EC 2.4.1.1). Catalysed by 4-alpha-glucanotransferase: malQ (P6M73_00895); pullulanase: pulA (P6M73_12320).
2) D-Glucose 1-phosphate <=> D-Glucose 6-phosphate (R08639, EC 5.4.2.2). Catalysed by phosphoglucomutase: P6M73_09330.

Further reactions
  D-Glucose => D-Glucose 6-phosphate. ATP + D-Glucose <=> ADP + D-Glucose 6-phosphate (R00299, EC 2.7.1.2). Catalysed by glucokinase: P6M73_13865.
  D-Glucose 6-phosphate <=> D-Fructose 6-phosphate (R00771, EC 5.3.1.9). Catalysed by glucose-6-phosphate isomerase: P6M73_12650.
  alpha,alpha-Trehalose => alpha,alpha'-Trehalose 6-phosphate. alpha,alpha-Trehalose + Protein N(pi)-phospho-L-histidine <=> alpha,alpha'-Trehalose 6-phosphate + Protein histidine (R02780, EC 2.7.1.201). Catalysed by sugar PTS system EIIA component: P6M73_09300, P6M73_12305.
  Maltose => Maltose 6'-phosphate. Protein N(pi)-phospho-L-histidine + Maltose <=> Protein histidine + Maltose 6'-phosphate (R04111, EC 2.7.1.208). Catalysed by sugar PTS system EIIA component: P6M73_09300, P6M73_12305.
  Maltose => D-Glucose + Amylose. Amylose + n D-Glucose <=> n Maltose (R05196, EC 2.4.1.25). Catalysed by 4-alpha-glucanotransferase: malQ.
  Dextrin => D-Glucose. Dextrin + H2O <=> D-Glucose + Dextrin (R01791, EC 3.2.1.10). Catalysed by oligo-1,6-glucosidase: P6M73_02910, P6M73_16320.
  Sucrose => D-Glucose + D-Fructose. Sucrose + H2O <=> D-Fructose + D-Glucose (R00801, EC 3.2.1.10). Catalysed by oligo-1,6-glucosidase: P6M73_02910, P6M73_16320.
  D-Fructose => D-Fructose 6-phosphate. ATP + D-Fructose <=> ADP + D-Fructose 6-phosphate (R00760, EC 2.7.1.4). Catalysed by fructokinase: P6M73_14075.
  Isomaltose => D-Glucose. Isomaltose + H2O <=> alpha-D-Glucose + D-Glucose (R01718, EC 3.2.1.10). Catalysed by oligo-1,6-glucosidase: P6M73_02910, P6M73_16320.

Modules complete in this genome
  Glycogen degradation, glycogen => glucose-6P (M00855)
  Glycogen biosynthesis, glucose-1P => glycogen/starch (M00854)
